Folate biosynthesis in Thiothrix eikelboomii ATCC 49788
Subsystem of EMBL GEMs Thiothrix eikelboomii ATCC 49788, a genome-scale metabolic model of Thiothrix eikelboomii ATCC 49788. It holds 3 reactions and 2 genes.
The model file names no subsystems; reactions are grouped by the subsystem or pathway that their identifiers have in BiGG, VMH, KEGG or MetaCyc, so a group may be only a fragment of its pathway.

reaction | equation | compartment | EC | gene rule | PMID
Dihydroneopterin aldolase | Dihydroneopterin → Glycolaldehyde + 2 Amino 4 hydroxy 6 hydroxymethyl 7 8 dihydropteridine | cytosol | - | - | -
Dihydropteroate synthase | 4-Aminobenzoate + 2 Amino 4 hydroxy 6 hydroxymethyl 7 8 dihydropteridine → Dihydropteroate + H2O | cytosol | - | WP_078920988.1 | -
PABB | Chorismate + Ammonium → 4-amino-4-deoxychorismate + H2O | cytosol | 2.6.1.85 | WP_078923524.1 | -

Genes: WP_078920988.1, WP_078923524.1